# Bacterial secretion system - Candidatus Phytoplasma mali
KEGG pathway pml03070
Organism: Candidatus Phytoplasma mali (Prokaryotes > Bacteria > Mycoplasmatota > Phytoplasma)
The steps and any description are KEGG's general ones. This genome's genes are matched to them by orthology.
Only part of this genome's gene assignments is listed here.
Class: Environmental Information Processing > Membrane transport

Gram-negative bacteria secrete a wide range of proteins whose functions include biogenesis of organelles, such as pilli and flagella, nutrient acquisition, virulence, and efflux of drugs and other toxins. Six distinct secretion systems have been shown to mediate protein export through the inner and outer membranes of Gram-negative bacteria. These pathways are highly conserved throughout the Gram-negative bacterial species. In Gram-positive bacteria, secreted proteins are commonly translocated across the single membrane by the Sec pathway or the two-arginine (Tat) pathway.

Genes
secA (ATP_00100): Preprotein translocase subunit SecA [K03070; EC 7.4.2.8]
secY (ATP_00361): preprotein translocase subunit SecY [K03076]
ffh (ATP_00073): Signal recognition particle [K03106; EC 3.6.5.4]
ftsY (ATP_00074): fused signal recognition particle receptor [K03110]
yidC (ATP_00380): YidC/Oxa1 family membrane protein insertase [K03217]
